Organism: Equus caballus

Ligands in cell-cell communication lists:
1. IL13: listed by ConnectomeDB2025; inferred from the human pair; PMID 8920992
2. IL15: listed by ConnectomeDB2025; inferred from the human pair; PMID 8568232
3. IL2 (Interleukin-2): listed by ConnectomeDB2025; inferred from the human pair; PMID 8049354
4. IL21: listed by ConnectomeDB2025; inferred from the human pair; PMID 11418623
5. IL4 (Interleukin-4): listed by ConnectomeDB2025; inferred from the human pair; PMID 8266078
6. IL7: listed by ConnectomeDB2025; inferred from the human pair; PMID 11858939, 7522165, 8128231, 8266077
7. IL9: listed by ConnectomeDB2025; inferred from the human pair; PMID 9535918

Receptor: IL2RG